N-acetylneuraminate degradation in Fregetta grallaria

Class: Amino-sugar metabolism. Proteins placed by automatic annotation (unreviewed entries).

Sub-pathway: D-fructose 6-phosphate from N-acetylneuraminate
Step 4 of 5: N-acetylglucosamine-6-phosphate deacetylase (EC 3.5.1.25). Genes: Amdhd2 (FREGRA_R04983, A0A7L3YU85)
  N-acetyl-D-glucosamine 6-phosphate + H2O = D-glucosamine 6-phosphate + acetate [RHEA:22936]
